UDP-alpha-D-glucuronate biosynthesis in Leptospirillum ferrodiazotrophum

Class: Nucleotide-sugar biosynthesis. Proteins placed by automatic annotation (unreviewed entries).

Sub-pathway: UDP-alpha-D-glucuronate from UDP-alpha-D-glucose
Step 1 of 1: UDP-glucose 6-dehydrogenase (EC 1.1.1.22). Genes: UBAL3_95450100 (C6HZU2)
  UDP-alpha-D-glucose + 2 NAD(+) + H2O = UDP-alpha-D-glucuronate + 2 NADH + 3 H(+) [RHEA:23596]
